NAD(+) biosynthesis in Hydrogenovibrio thermophilus

Class: Cofactor biosynthesis. Proteins placed by automatic annotation (unreviewed entries).

Sub-pathway: iminoaspartate from L-aspartate (oxidase route)
Step 1 of 1: L-aspartate oxidase (EC 1.4.3.16). Genes: EPV75_04115 (A0A410H203)
  L-aspartate + O2 = iminosuccinate + H2O2 [RHEA:25876]

Sub-pathway: quinolinate from iminoaspartate
Step 1 of 1: quinolinate synthase (EC 2.5.1.72). Genes: nadA (EPV75_05000, A0A410H2C1)
  iminosuccinate + dihydroxyacetone phosphate = quinolinate + phosphate + 2 H2O + H(+) [RHEA:25888]

Sub-pathway: nicotinate D-ribonucleotide from quinolinate
Step 1 of 1: nicotinate-nucleotide diphosphorylase (carboxylating) (EC 2.4.2.19). Genes: nadC (EPV75_07415, A0A410H3K7)
  nicotinate beta-D-ribonucleotide + CO2 + diphosphate = quinolinate + 5-phospho-alpha-D-ribose 1-diphosphate + 2 H(+) [RHEA:12733]

Sub-pathway: deamido-NAD(+) from nicotinate D-ribonucleotide
Step 1 of 1: nicotinate-nucleotide adenylyltransferase (EC 2.7.7.18). Genes: nadD (EPV75_03025, A0A410H1D6)
  nicotinate beta-D-ribonucleotide + ATP + H(+) = deamido-NAD(+) + diphosphate [RHEA:22860]

Sub-pathway: NAD(+) from deamido-NAD(+) (L-Gln route)
Step 1 of 1: NAD(+) synthase (glutamine-hydrolyzing) (EC 6.3.5.1). Genes: nadE (EPV75_07440, A0A410H3K4)
  deamido-NAD(+) + L-glutamine + ATP + H2O = L-glutamate + AMP + diphosphate + NAD(+) + H(+) [RHEA:24384]
